# RNA processing > pre-mRNA splicing > U2-type-intron-specific major spliceosome > U1 small nuclear ribonucleoprotein particle (snRNP)

Organism: Triticum turgidum
Source: MapMan bin assignment (PLAZA 5.0)

RNA processing > pre-mRNA splicing > U2-type-intron-specific major spliceosome > U1 small nuclear ribonucleoprotein particle (snRNP) > protein factor (U1-70K) (4):
TRITD1Bv1G069590, TRITD1Bv1G119960, TRITD1Av1G114210, TRITD1Av1G062550

RNA processing > pre-mRNA splicing > U2-type-intron-specific major spliceosome > U1 small nuclear ribonucleoprotein particle (snRNP) > protein factor (U1A) (1):
TRITD1Bv1G051680

RNA processing > pre-mRNA splicing > U2-type-intron-specific major spliceosome > U1 small nuclear ribonucleoprotein particle (snRNP) > protein factor (U1C) (2):
TRITD6Av1G109950, TRITD6Bv1G110200

RNA processing > pre-mRNA splicing > U2-type-intron-specific major spliceosome > U1 small nuclear ribonucleoprotein particle (snRNP) > pre-mRNA splicing regulator (DDX5) (4):
TRITD3Bv1G231890, TRITD3Av1G239190, TRITD3Bv1G037770, TRITD3Av1G031460

RNA processing > pre-mRNA splicing > U2-type-intron-specific major spliceosome > U1 small nuclear ribonucleoprotein particle (snRNP) > accessory protein activities (16):
TRITD1Av1G103070, TRITD1Bv1G104130, TRITD2Av1G086870, TRITD2Bv1G092050, TRITD4Av1G215970, TRITD5Bv1G244380, TRITD5Bv1G253590, TRITD6Av1G005510, TRITD6Av1G006200, TRITD6Av1G136180, TRITD6Bv1G007790, TRITD6Bv1G008910, TRITD6Bv1G128880, TRITD7Av1G131140, TRITD7Bv1G000340, TRITD7Bv1G111960

Identifier: 16.2.1.1
Parent bin: RNA processing > pre-mRNA splicing > U2-type-intron-specific major spliceosome
Child terms with annotated genes: RNA processing > pre-mRNA splicing > U2-type-intron-specific major spliceosome > U1 small nuclear ribonucleoprotein particle (snRNP) > protein factor (U1-70K) (4); RNA processing > pre-mRNA splicing > U2-type-intron-specific major spliceosome > U1 small nuclear ribonucleoprotein particle (snRNP) > protein factor (U1A) (1); RNA processing > pre-mRNA splicing > U2-type-intron-specific major spliceosome > U1 small nuclear ribonucleoprotein particle (snRNP) > protein factor (U1C) (2); RNA processing > pre-mRNA splicing > U2-type-intron-specific major spliceosome > U1 small nuclear ribonucleoprotein particle (snRNP) > pre-mRNA splicing regulator (DDX5) (4); RNA processing > pre-mRNA splicing > U2-type-intron-specific major spliceosome > U1 small nuclear ribonucleoprotein particle (snRNP) > accessory protein activities (16)
